Glycogen metabolism in Coleofasciculus chthonoplastes PCC 7420

Class: Glycan biosynthesis. Proteins placed by automatic annotation (unreviewed entries).

Other members. Genes: MC7420_8334 (B4W0Z0)
